Organism: Homo sapiens

Predicted complexes listed under this subunit:
[this subunit], DKK2 [hu.MAP3]
TGIF2LY, [this subunit] [hu.MAP2]

Subunit: TGIF2LX